Pathway: RNA polymerase - Tribolium castaneum (red flour beetle)
KEGG pathway tca03020
Organism: Tribolium castaneum (red flour beetle) (Eukaryotes > Animals > Insects > Coleoptera)
The steps and any description are KEGG's general ones. This genome's genes are matched to them by orthology.
Class: Genetic Information Processing > Transcription

## Genes
  RpII140 (663520): DNA-directed RNA polymerase II subunit RPB2 [K03010; EC 2.7.7.6]
  RpII215 (662266): DNA-directed RNA polymerase II subunit RPB1 [K03006; EC 2.7.7.6]
  Polr2C (659215): DNA-directed RNA polymerase II subunit RPB3 [K03011]
  Rpb11 (655304): DNA-directed RNA polymerase II subunit RPB11 [K03008]
  Rpb7 (658868): DNA-directed RNA polymerase II subunit RPB7 [K03015]
  Polr2M (103314976): uncharacterized LOC103314976 [K21987]
  RpIII128 (654987): DNA-directed RNA polymerase III subunit RPC2 [K03021; EC 2.7.7.6]
  Polr3A (656547): DNA-directed RNA polymerase III subunit RPC1 [K03018; EC 2.7.7.6]
  l(2)37Cg (664572): probable DNA-directed RNA polymerases I and III subunit RPAC2 [K03020]
  Polr1C (660660): DNA-directed RNA polymerases I and III subunit RPAC1 [K03027]
  Polr3C (664506): DNA-directed RNA polymerase III subunit RPC3 [K03023]
  657126: DNA-directed RNA polymerase III subunit RPC4 [K03026]
  Polr3E (662859): DNA-directed RNA polymerase III subunit RPC5 [K14721]
  Polr3F (660143): probable DNA-directed RNA polymerase III subunit RPC6 [K03025]
  Polr3G (658365): DNA-directed RNA polymerase III subunit RPC7-like [K03024]
  Polr3H (660075): DNA-directed RNA polymerase III subunit RPC8 [K03022]
  Polr3I (660000): DNA-directed RNA polymerase III subunit RPC9 [K25304]
  Polr3K (661029): DNA-directed RNA polymerase III subunit RPC10 [K03019]
  RpI135 (661433): DNA-directed RNA polymerase I subunit RPA2 [K03002; EC 2.7.7.6]
  RpI1 (659526): DNA-directed RNA polymerase I subunit RPA1 [K02999; EC 2.7.7.6]
  RpI12 (655715): DNA-directed RNA polymerase I subunit RPA12 [K03000]
  Polr1F (103312493): DNA-directed RNA polymerase I subunit RPA43 [K03004]
  103313887: DNA-directed RNA polymerase I subunit RPA49 [K03005]
  Rpb5 (664433): DNA-directed RNA polymerases I, II, and III subunit RPABC1 [K03013]
  RpII18 (664251): DNA-directed RNA polymerases I, II, and III subunit RPABC2 [K03014]
  Rpb8 (658676): DNA-directed RNA polymerases I, II, and III subunit RPABC3 [K03016]
  Rpb12 (103313918): DNA-directed RNA polymerases I, II, and III subunit RPABC4 [K03009]
  Polr2L (100240683): RNA polymerase II subunit 10 [K03007]
